Cell wall organisation > sporopollenin > biosynthesis > acyl-CoA synthetase (ACS5)
Musa acuminata, MapMan bin assignment (PLAZA 5.0)

Identifier: 21.8.1.3
Parent bin: Cell wall organisation > sporopollenin > biosynthesis

Genes assigned to this bin (1):
- Ma06_g37880
